Lipoprotein biosynthesis (signal peptide cleavage) in Pseudazoarcus pumilus

Class: Protein modification. Proteins placed by automatic annotation (unreviewed entries).

Other members. Genes: lspA (C0099_12170, A0A2I6S8Q0)
